AGORA2 Kurthia senegalensis JC8E: Peptide metabolism
Organism: Kurthia senegalensis JC8E
18 reactions and 2 genes.
Reactions are grouped by the subsystem they have in other AGORA2 strains.

reaction | equation | compartment | EC | gene rule | PMID
Hydrolysis of L-alanyl-L-aspartate | L-alanyl-L-aspartate + Water <-> L-alanine + L-aspartate | cytoplasm | 3.4.11.23 | KSHG_RS14270 or KSHG_RS05675 | -
Hydrolysis of L-alanyl-L-glutamine | L-alanyl-L-glutamine + Water <-> L-alanine + L-glutamine | cytoplasm | 3.4.11.23 | KSHG_RS14270 or KSHG_RS05675 | -
Hydrolysis of L-alanyl-L-glutamate | L-alanyl-L-glutamate + Water <-> L-alanine + L-glutamate | cytoplasm | 3.4.11.23 | KSHG_RS14270 or KSHG_RS05675 | -
Hydrolysis of L-alanylglycine | L-alanylglycine + Water <-> L-alanine + Glycine | cytoplasm | 3.4.11.23 | KSHG_RS14270 or KSHG_RS05675 | -
Hydrolysis of L-alanyl-L-histidine | L-alanyl-L-histidine + Water <-> L-alanine + L-histidine | cytoplasm | 3.4.11.23 | KSHG_RS14270 or KSHG_RS05675 | -
Hydrolysis of L-alanyl-L-leucine | L-alanyl-L-leucine + Water <-> L-alanine + L-leucine | cytoplasm | 3.4.11.23 | KSHG_RS14270 or KSHG_RS05675 | -
Hydrolysis of L-alanyl-L-threonine | L-alanyl-L-threonine + Water <-> L-alanine + L-threonine | cytoplasm | 3.4.11.23 | KSHG_RS14270 or KSHG_RS05675 | -
Hydrolysis of L-methionyl-L-alanine | Water + L-methionyl-L-alanine <-> L-alanine + L-methionine | cytoplasm | 3.4.11.23 | KSHG_RS14270 or KSHG_RS05675 | -
Hydrolysis of Glycyl-L-methionine | Glycyl-L-methionine + Water <-> Glycine + L-methionine | cytoplasm | 3.4.11.23 | KSHG_RS14270 or KSHG_RS05675 | -
Hydrolysis of Glycyl-L-asparagine | Glycyl-L-asparagine + Water <-> L-asparagine + Glycine | cytoplasm | 3.4.11.23 | KSHG_RS14270 or KSHG_RS05675 | -
Hydrolysis of Glycyl-L-aspartate | Glycyl-L-aspartate + Water <-> L-aspartate + Glycine | cytoplasm | 3.4.11.23 | KSHG_RS14270 or KSHG_RS05675 | -
Hydrolysis of Glycyl-L-glutamine | Glycyl-L-glutamine + Water <-> L-glutamine + Glycine | cytoplasm | 3.4.11.23 | KSHG_RS14270 or KSHG_RS05675 | -
Hydrolysis of Glycyl-L-glutamate | Glycyl-L-glutamate + Water <-> L-glutamate + Glycine | cytoplasm | 3.4.11.23 | KSHG_RS14270 or KSHG_RS05675 | -
Hydrolysis of Glycylleucine | Glycylleucine + Water <-> Glycine + L-leucine | cytoplasm | 3.4.11.2 | KSHG_RS14270 or KSHG_RS05675 | -
Hydrolysis of Glycylphenylalanine | Glycylphenylalanine + Water <-> Glycine + L-phenylalanine | cytoplasm | 3.4.11.2 | KSHG_RS14270 or KSHG_RS05675 | -
Hydrolysis of Prolylglycine | Glycylproline + Water <-> Glycine + L-proline | cytoplasm | 3.4.13.18 | KSHG_RS14270 or KSHG_RS05675 | -
Hydrolysis of Glycyl-L-tyrosine | Glycyl-L-tyrosine + Water <-> Glycine + L-tyrosine | cytoplasm | 3.4.11.23 | KSHG_RS14270 or KSHG_RS05675 | -
Gly-Cys aminopeptidase | Gly-Cys + Water -> L-cysteine + Glycine | cytoplasm | - | KSHG_RS14270 or KSHG_RS05675 | -

Genes: KSHG_RS14270, KSHG_RS05675